Pathway: Phosphonate and phosphinate metabolism - Usitatibacter palustris
KEGG pathway upl00440
Organism: Usitatibacter palustris (Prokaryotes > Bacteria > Betaproteobacteria > Usitatibacter)
Projected from a reference pathway through KEGG orthologs, so not all of it need apply to this organism.
Class: Metabolism > Metabolism of other amino acids

Natural products containing carbon-phosphorous bonds, so-called C-P compounds, are derivatives of phosphonate and phosphinate with substitution of alkyl group for hydrogen of phosphorus-hydrogen bonds. C-P compounds have been found in many organisms, but only protists and bacteria, mostly Actinobacteria, have biosynthetic capacity. A common reaction in the biosynthetic pathway is C-P bond forming reaction from phosphoenolpyruvate (PEP) to phosphonopyruvate (PnPy) catalyzed by PEP phosphomutase. 2-Aminoethylphosphonate (AEP) is the most abundant C-P compound in the natural world. AEP derivatives include phosphonoprotein, phosphonoglycan, and phosphonolipid. Other known C-P compounds are bioactive substances used in medicine (antibiotics) and agriculture (herbicide) such as fosfomycin, FR-33289, rhizocticin, and bialaphos.

Reactions
  Phosphonoacetaldehyde => Phosphonoacetate. Phosphonoacetaldehyde + NAD+ + H2O <=> Phosphonoacetate + NADH + H+ (R04251, EC 1.2.1.-). Catalysed by phosphonoacetaldehyde dehydrogenase: phnY (DSM104440_01164).
  Phosphonoacetate => Acetate. Phosphonoacetate + H2O <=> Acetate + Orthophosphate (R00318, EC 3.11.1.2). Catalysed by phosphonoacetate hydrolase: phnA (DSM104440_01165).
  2-Aminoethylphosphonate => Phosphonoacetaldehyde. 2-Aminoethylphosphonate + Pyruvate <=> Phosphonoacetaldehyde + L-Alanine (R04152, EC 2.6.1.37). Catalysed by 2-aminoethylphosphonate-pyruvate transaminase: phnW (DSM104440_01175).
  N-Monomethyl-2-aminoethylphosphonate => Phosphonoacetaldehyde. N-Monomethyl-2-aminoethylphosphonate + Oxygen + H2O <=> Phosphonoacetaldehyde + Methylamine + Hydrogen peroxide (R13384, EC 1.5.3.27). Catalysed by 2-(methylaminoethyl)phosphonate oxidase: dadA_1 (DSM104440_01177).
  2-Aminoethylphosphonate => Phosphonoacetaldehyde. 2-Aminoethylphosphonate + Oxygen + H2O <=> Phosphonoacetaldehyde + Ammonia + Hydrogen peroxide (R13389, EC 1.5.3.27). Catalysed by 2-(methylaminoethyl)phosphonate oxidase: dadA_1.
